Organism: Heterodermia speciosa. Proteins placed by automatic annotation (unreviewed entries).

Sub-pathway: (S)-dihydroorotate from bicarbonate
Step 2 of 3: aspartate carbamoyltransferase (EC 2.1.3.2); carbamoyl-phosphate synthase (glutamine-hydrolyzing) (EC 6.3.5.5); carbamoyl-phosphate synthase (ammonia) (EC 6.3.4.16); glutaminase (EC 3.5.1.2). Genes: HETSPECPRED_002886 (A0A8H3J5Y6)
  carbamoyl phosphate + L-aspartate = N-carbamoyl-L-aspartate + phosphate + H(+) [RHEA:20013]
  hydrogencarbonate + L-glutamine + 2 ATP + H2O = carbamoyl phosphate + L-glutamate + 2 ADP + phosphate + 2 H(+) [RHEA:18633]
  hydrogencarbonate + NH4(+) + 2 ATP = carbamoyl phosphate + 2 ADP + phosphate + 2 H(+) [RHEA:18029]
  L-glutamine + H2O = L-glutamate + NH4(+) [RHEA:15889]

Sub-pathway: orotate from (S)-dihydroorotate (quinone route)
Step 1 of 1: dihydroorotate dehydrogenase (quinone) (EC 1.3.5.2). Genes: URA9 (HETSPECPRED_007423, A0A8H3FRV2)
  (S)-dihydroorotate + a quinone = orotate + a quinol [RHEA:30187]

Sub-pathway: UMP from orotate
Step 1 of 2: orotate phosphoribosyltransferase (EC 2.4.2.10). Genes: URA5 (HETSPECPRED_007393, A0A8H3FQZ8)
  orotidine 5'-phosphate + diphosphate = orotate + 5-phospho-alpha-D-ribose 1-diphosphate [RHEA:10380]
Step 2 of 2: orotidine-5'-phosphate decarboxylase (EC 4.1.1.23). Genes: URA3 (HETSPECPRED_006957, A0A8H3FT55)
  orotidine 5'-phosphate + H(+) = UMP + CO2 [RHEA:11596]

Not placed at a step:
Member: dihydroorotate oxidase (fumarate) (EC 1.3.98.1). Genes: URA1 (HETSPECPRED_003188, A0A8H3F419)
  (S)-dihydroorotate + fumarate = orotate + succinate [RHEA:30059]
Other members. Genes: HETSPECPRED_006950 (A0A8H3IVT9)

Pathway: UMP biosynthesis via de novo pathway (pyrimidine metabolism) in Heterodermia speciosa.
